Protein modification > glycosylation > N-linked glycosylation > dolichol-phosphate-linked oligosaccharide precursor assembly > ALG13-ALG14 UDP-N-acetylglucosamine transferase heterodimer > membrane-anchor component ALG14
Setaria italica, MapMan bin assignment (PLAZA 5.0)

Identifier: 18.1.1.4.2.2
Parent bin: Protein modification > glycosylation > N-linked glycosylation > dolichol-phosphate-linked oligosaccharide precursor assembly > ALG13-ALG14 UDP-N-acetylglucosamine transferase heterodimer

Genes assigned to this bin (2):
- Seita.1G280100
- Seita.1G220800
